Gluconeogenesis in Chlamydia pneumoniae CWL029

Genome GCF_000008745.1 (Chlamydiota); 1 of 6 orthologous groups present.

- PckG, Phosphoenolpyruvate carboxykinase, GTP-dependent (COG1274; EC 4.1.1.32): CPN_RS04370 (WP_162008451.1, 602 aa)
Not found in this genome: PpsA (COG0574), PckA (COG1866), Fbp (COG0158), FbpC (COG3855), SuhB (COG0483)
